Organism: Cyanidioschyzon merolae
Source: MapMan bin assignment (Mercator4 X4, Ensembl Plants 39)

Genes assigned to this bin (1):
- CYME_CMG010C (similar to TFIIE large subunit)

MapMan bin: RNA biosynthesis > RNA polymerase II-dependent transcription > pre-initiation complex > TFIIe basal transcription factor complex > alpha subunit
Identifier: 15.3.2.4.1
Parent bin: RNA biosynthesis > RNA polymerase II-dependent transcription > pre-initiation complex > TFIIe basal transcription factor complex
